Photosynthesis > calvin cycle > ribulose-1,5-bisphosphat carboxylase/oxygenase (RuBisCo) activity > RuBisCo regulation > ATP-dependent activase (RCA)
Glycine max, MapMan bin assignment (MapMan store resource 533)

Identifier: 1.2.1.3.2
Parent bin: Photosynthesis > calvin cycle > ribulose-1,5-bisphosphat carboxylase/oxygenase (RuBisCo) activity > RuBisCo regulation

Genes assigned to this bin (5):
RCAALPHA RCA14 RCA03 RCABETA RCA11
